Glycine and Serine Metabolism in Algoriphagus antarcticus DSM 15986
Subsystem of EMBL GEMs Algoriphagus antarcticus DSM 15986, a genome-scale metabolic model of Algoriphagus antarcticus DSM 15986. It holds 9 reactions and 11 genes.
The model file names no subsystems; reactions are grouped by the subsystem or pathway that their identifiers have in BiGG, VMH, KEGG or MetaCyc, so a group may be only a fragment of its pathway.

1. D-serine dehydrogenase
   NADP+ + D-Serine ⇌ 2-Aminomalonate semialdehyde + H+ + NADPH  (cytosol)
   Genes: WP_086541377.1

2. L-serine dehydrogenase, EC 1.1.1.276
   NADP+ + L-Serine ⇌ 2-Aminomalonate semialdehyde + H+ + NADPH  (cytosol)
   Genes: WP_086541377.1

3. Glycine hydroxymethyltransferase, reversible, EC 2.1.2.1
   L-Serine + 5,6,7,8-Tetrahydrofolate ⇌ Glycine + H2O + 5,10-Methylenetetrahydrofolate  (cytosol)
   Genes: WP_086541707.1

4. Glycine C-acetyltransferase, EC 2.3.1.37
   Acetyl-CoA + Glycine ⇌ L-2-Amino-3-oxobutanoate + CoA  (cytosol)
   Genes: WP_086542087.1 or WP_086542828.1

5. Glycerate kinase, EC 2.7.1.31
   ATP + (R)-Glycerate → D-Glycerate 2-phosphate + ADP + H+  (cytosol)
   Genes: WP_086540298.1

6. Phosphoglycerate dehydrogenase, EC 1.1.1.95
   3-Phospho-D-glycerate + NAD+ → 3-Phosphohydroxypyruvate + H+ + NADH  (cytosol)
   Genes: WP_086541621.1 or WP_086542029.1

7. Phosphoserine transaminase, EC 2.6.1.52
   3-Phosphohydroxypyruvate + L-Glutamate → 2-Oxoglutarate + O-Phospho-L-serine  (cytosol)
   Genes: WP_086541367.1

8. L-serine deaminase, EC 4.3.1.19
   L-Serine → Ammonium + Pyruvate  (cytosol)
   Genes: WP_086542092.1 and WP_086542376.1

9. L-threonine dehydrogenase, EC 1.1.1.103
   NAD+ + L-Threonine → L-2-Amino-3-oxobutanoate + H+ + NADH  (cytosol)
   Genes: WP_086543620.1